Multi-process regulation > phosphatidylinositol and inositol phosphate system > degradation > 5-phosphatase activities > type-I inositol-polyphosphate 5-phosphatase
Micromonas commoda, MapMan bin assignment (PLAZA 5.0)

Identifier: 27.5.2.4.1
Parent bin: Multi-process regulation > phosphatidylinositol and inositol phosphate system > degradation > 5-phosphatase activities

Genes assigned to this bin (1):
- MCO07G074
